Predicted complex FLYWCH2-ZNF784
Organism: Homo sapiens
Complex Portal accession: CPX-21822

Components:
1. ZNF784 (Zinc finger protein 784, UniProt Q8NCA9)
2. FLYWCH2 (FLYWCH family member 2, UniProt Q96CP2)

hu.MAP: huMAP3_04403.1
Evidence: machine learning method evidence used in automatic assertion (ECO:0008004)